Organism: Lysobacter capsici AZ78. Proteins placed by automatic annotation (unreviewed entries).

Sub-pathway: 5-phospho-alpha-D-ribose 1-diphosphate from D-ribose 5-phosphate (route I)
Step 1 of 1: ribose-phosphate diphosphokinase (EC 2.7.6.1). Genes: prs (AZ78_4546, A0A108UCZ4)
  D-ribose 5-phosphate + ATP = 5-phospho-alpha-D-ribose 1-diphosphate + AMP + H(+) [RHEA:15609]

Pathway: 5-phospho-alpha-D-ribose 1-diphosphate biosynthesis (metabolic intermediate biosynthesis) in Lysobacter capsici AZ78.
